A KEGG organism pathway
Organism: Python bivittatus (Burmese python) (Eukaryotes > Animals > Reptiles > Squamata)
Derived from the reference map by orthology, which does not show that the pathway is active here.

## Reaction sequence 1
1) Dolichyl phosphate => N-Acetyl-D-glucosaminyldiphosphodolichol. UDP-N-acetyl-alpha-D-glucosamine + Dolichyl phosphate <=> UMP + N-Acetyl-D-glucosaminyldiphosphodolichol (R05969, EC 2.7.8.15). Catalysed by UDP-N-acetylglucosamine--dolichyl-phosphate N-acetylglucosaminephosphotransferase: DPAGT1 (103061639).
2) N-Acetyl-D-glucosaminyldiphosphodolichol => N,N'-Chitobiosyldiphosphodolichol. UDP-N-acetyl-D-glucosamine + N-Acetyl-D-glucosaminyldiphosphodolichol <=> UDP + N,N'-Chitobiosyldiphosphodolichol (R05970, EC 2.4.1.141). Catalysed by beta-1,4-N-acetylglucosaminyltransferase: ALG13 (103050004); beta-1,4-N-acetylglucosaminyltransferase: ALG14 (103051408).
3) N,N'-Chitobiosyldiphosphodolichol => (GlcNAc)2 (Man)1 (PP-Dol)1. GDP-D-mannose + N,N'-Chitobiosyldiphosphodolichol <=> GDP + G00003 (R05972, EC 2.4.1.142). Catalysed by beta-1,4-mannosyltransferase: ALG1 (103064195).
4) (GlcNAc)2 (Man)1 (PP-Dol)1 => (GlcNAc)2 (Man)2 (PP-Dol)1. GDP-D-mannose + G00003 <=> GDP + G00004 (R05973, EC 2.4.1.132). Catalysed by alpha-1,3/alpha-1,6-mannosyltransferase: ALG2 (103051382).
5) (GlcNAc)2 (Man)2 (PP-Dol)1 => (GlcNAc)2 (Man)3 (PP-Dol)1. GDP-D-mannose + G00004 <=> GDP + G00005 (R06238, EC 2.4.1.257). Catalysed by alpha-1,3/alpha-1,6-mannosyltransferase: ALG2.
6) (GlcNAc)2 (Man)3 (PP-Dol)1 => (GlcNAc)2 (Man)4 (PP-Dol)1. G00005 + GDP-D-mannose <=> G10526 + GDP (R06127, EC 2.4.1.131). Catalysed by alpha-1,2-mannosyltransferase: ALG11 (103061317).
7) (GlcNAc)2 (Man)4 (PP-Dol)1 => (GlcNAc)2 (Man)5 (PP-Dol)1. G10526 + GDP-D-mannose <=> G00006 + GDP (R06128, EC 2.4.1.131). Catalysed by alpha-1,2-mannosyltransferase: ALG11.
8) (GlcNAc)2 (Man)5 (PP-Dol)1 => (GlcNAc)2 (Man)6 (PP-Dol)1. Dolichyl phosphate D-mannose + G00006 <=> Dolichyl phosphate + G10595 (R06258, EC 2.4.1.258). Catalysed by alpha-1,3-mannosyltransferase: ALG3 (103048200).
9) (GlcNAc)2 (Man)6 (PP-Dol)1 => (GlcNAc)2 (Man)7 (PP-Dol)1. Dolichyl phosphate D-mannose + G10595 <=> Dolichyl phosphate + G10596 (R06259, EC 2.4.1.259). Catalysed by alpha-1,2-mannosyltransferase: ALG9 (103048052).
10) (GlcNAc)2 (Man)7 (PP-Dol)1 => (GlcNAc)2 (Man)8 (PP-Dol)1. Dolichyl phosphate D-mannose + G10596 <=> Dolichyl phosphate + G10597 (R06260, EC 2.4.1.260). Catalysed by alpha-1,6-mannosyltransferase: ALG12 (103051026).
11) (GlcNAc)2 (Man)8 (PP-Dol)1 => (GlcNAc)2 (Man)9 (PP-Dol)1. Dolichyl phosphate D-mannose + G10597 <=> Dolichyl phosphate + G00007 (R06261, EC 2.4.1.261). Catalysed by alpha-1,2-mannosyltransferase: ALG9.
12) From the substrate of step 1: Dolichyl phosphate => Dolichyl beta-D-glucosyl phosphate. UDP-glucose + Dolichyl phosphate <=> UDP + Dolichyl beta-D-glucosyl phosphate (R01005, EC 2.4.1.117). Catalysed by dolichyl-phosphate beta-glucosyltransferase: ALG5 (103051824).
13) Dolichyl beta-D-glucosyl phosphate + (GlcNAc)2 (Man)9 (PP-Dol)1 => (Glc)1 (GlcNAc)2 (Man)9 (PP-Dol)1. Dolichyl D-glucosyl phosphate + G00007 <=> Dolichyl phosphate + G10598 (R06262, EC 2.4.1.267). Catalysed by alpha-1,3-glucosyltransferase: ALG6 (103053033).
14) (Glc)1 (GlcNAc)2 (Man)9 (PP-Dol)1 => (Glc)2 (GlcNAc)2 (Man)9 (PP-Dol)1. Dolichyl D-glucosyl phosphate + G10598 <=> Dolichyl phosphate + G10599 (R06263, EC 2.4.1.265). Catalysed by alpha-1,3-glucosyltransferase: ALG8 (103055334).
15) (Glc)2 (GlcNAc)2 (Man)9 (PP-Dol)1 => (Glc)3 (GlcNAc)2 (Man)9 (PP-Dol)1. Dolichyl D-glucosyl phosphate + G10599 <=> Dolichyl phosphate + G00008 (R06264, EC 2.4.1.256). Catalysed by alpha-1,2-glucosyltransferase: ALG10 (103065196).

## Reaction sequence 2
1) (GlcNAc)3 (Man)5 (Asn)1 => (GlcNAc)3 (Man)3 (Asn)1. G00013 + 2 H2O <=> G00014 + 2 alpha-D-Mannose (R05984, EC 3.2.1.114). Catalysed by alpha-mannosidase II: MAN2A1 (103053695), MAN2A2 (103058391).
2) (GlcNAc)3 (Man)3 (Asn)1 => (GlcNAc)4 (Man)3 (Asn)1. UDP-N-acetyl-D-glucosamine + G00014 <=> UDP + G00015 (R05985, EC 2.4.1.143). Catalysed by alpha-1,6-mannosyl-glycoprotein beta-1,2-N-acetylglucosaminyltransferase: MGAT2 (103052483).
3) (GlcNAc)4 (Man)3 (Asn)1 => (GlcNAc)5 (Man)3 (Asn)1. UDP-N-acetyl-D-glucosamine + G00015 <=> UDP + G00019 (R05986, EC 2.4.1.144). Catalysed by beta-1,4-mannosyl-glycoprotein beta-1,4-N-acetylglucosaminyltransferase: MGAT3 (103058421).
4) From the product of step 2: (GlcNAc)4 (Man)3 (Asn)1 => (GlcNAc)5 (Man)3 (Asn)1. UDP-N-acetyl-D-glucosamine + G00015 <=> UDP + G00020 (R05987, EC 2.4.1.145). Catalysed by alpha-1,3-mannosylglycoprotein beta-1,4-N-acetylglucosaminyltransferase A/B: MGAT4D (103056391), MGAT4A (103058530), MGAT4B (103060647).
5) (GlcNAc)5 (Man)3 (Asn)1 => (GlcNAc)6 (Man)3 (Asn)1. UDP-N-acetyl-D-glucosamine + G00020 <=> UDP + G00021 (R05991, EC 2.4.1.155). Catalysed by alpha-1,3(6)-mannosylglycoprotein beta-1,6-N-acetyl-glucosaminyltransferase: MGAT5 (103063095), MGAT5 (103064781); mannosyl alpha-1,6-glycoprotein beta-1,6-N-acetyl-glucosaminyltransferase, isozyme B: MGAT5B (103057281).
6) (GlcNAc)6 (Man)3 (Asn)1 => (GlcNAc)7 (Man)3 (Asn)1. UDP-N-acetyl-D-glucosamine + G00021 <=> UDP + G00022 (R05992, EC 2.4.1.201). Catalysed by alpha-1,3-mannosylglycoprotein beta-1,4-N-acetylglucosaminyltransferase C: MGAT4C (103052083), 103056592, 103067082.
7) From the product of step 2: (GlcNAc)4 (Man)3 (Asn)1 => Core fucose. GDP-L-fucose + G00015 <=> GDP + Core fucose (R05988, EC 2.4.1.68). Catalysed by glycoprotein 6-alpha-L-fucosyltransferase: FUT8 (103068068).
8) Core fucose => (Gal)2 (GlcNAc)4 (LFuc)1 (Man)3 (Asn)1. 2 UDP-D-galactose + Core fucose <=> 2 UDP + G00017 (R05989, EC 2.4.1.38). Catalysed by beta-1,4-galactosyltransferase 1: B4GALT1 (103065477); beta-1,4-galactosyltransferase 2: B4GALT2 (103068203); beta-1,4-galactosyltransferase 3: 103050267, B4GALT3 (103063173), 103068003.
9) (Gal)2 (GlcNAc)4 (LFuc)1 (Man)3 (Asn)1 => DS 3. 2 CMP-N-acetylneuraminate + G00017 <=> 2 CMP + DS 3 (R05990, EC 2.4.3.1). Catalysed by beta-galactoside alpha-2,6-sialyltransferase (sialyltransferase 1): 103050106, ST6GAL1 (103061620).

## Reaction sequence 3
1) (Glc)3 (GlcNAc)2 (Man)9 (Asn)1 => (Glc)2 (GlcNAc)2 (Man)9 (Asn)1. H2O + G00009 <=> beta-D-Glucose + G00171 (R05979, EC 3.2.1.106). Catalysed by mannosyl-oligosaccharide glucosidase: MOGS (103067986).
2) (Glc)2 (GlcNAc)2 (Man)9 (Asn)1 => (Glc)1 (GlcNAc)2 (Man)9 (Asn)1. H2O + G00171 <=> D-Glucose + G00010 (R05980, EC 3.2.1.207). Catalysed by mannosyl-oligosaccharide alpha-1,3-glucosidase: GANAB (103057946).
3) (Glc)1 (GlcNAc)2 (Man)9 (Asn)1 => (GlcNAc)2 (Man)9 (Asn)1. H2O + G00010 <=> D-Glucose + G00011 (R05981, EC 3.2.1.207). Catalysed by mannosyl-oligosaccharide alpha-1,3-glucosidase: GANAB.
4) (GlcNAc)2 (Man)9 (Asn)1 => (GlcNAc)2 (Man)8 (Asn)1. H2O + G00011 <=> D-Mannose + G10694 (R06722, EC 3.2.1.209). Catalysed by endoplasmic reticulum Man9GlcNAc2 1,2-alpha-mannosidase: MAN1B1 (103052908).
5) (GlcNAc)2 (Man)8 (Asn)1 => (GlcNAc)2 (Man)5 (Asn)1. G10694 + 3 H2O <=> G00012 + 3 D-Mannose (R12479, EC 3.2.1.113). Catalysed by mannosyl-oligosaccharide alpha-1,2-mannosidase: MAN1C1 (103051064), MAN1A1 (103057418), MAN1A2 (103063461).

## Further reactions
- (Glc)3 (GlcNAc)2 (Man)9 (PP-Dol)1 + Protein asparagine => Dolichyl diphosphate + (Glc)3 (GlcNAc)2 (Man)9 (Asn)1. Protein asparagine + G00008 <=> Dolichyl diphosphate + G00009 (R05976, EC 2.4.99.18). Catalysed by dolichyl-diphosphooligosaccharide---protein glycosyltransferase subunit 4: OST4 (107326085); dolichyl-diphosphooligosaccharide---protein glycosyltransferase: STT3B (103049912), STT3A (103064352); dolichyl-diphosphooligosaccharide---protein glycosyltransferase subunit 1 (ribophorin I): RPN1 (103053340); dolichyl-diphosphooligosaccharide---protein glycosyltransferase subunit 2 (ribophorin II): RPN2 (103067090); dolichyl-diphosphooligosaccharide---protein glycosyltransferase subunit DAD1/OST2: DAD1 (103053715); dolichyl-diphosphooligosaccharide---protein glycosyltransferase subunit DDOST/WBP1: DDOST (103061139); dolichyl-diphosphooligosaccharide---protein glycosyltransferase subunit MAGT1/TUSC3: TUSC3 (103052836), MAGT1 (103062625); oligosaccharyltransferase complex subunit OSTC: OSTC (103064013); transmembrane protein 258: TMEM258 (107326371); dolichyl-diphosphooligosaccharide--protein glycosyltransferase subunit KCP2: KRTCAP2 (103048549).
- Dolichol => Dolichyl phosphate. CTP + Dolichol <=> CDP + Dolichyl phosphate (R01018, EC 2.7.1.108). Catalysed by dolichol kinase: DOLK (103059753).
- GDP-mannose + Dolichyl phosphate => Dolichyl phosphate D-mannose. GDP-mannose + Dolichyl phosphate <=> GDP + Dolichyl phosphate D-mannose (R01009, EC 2.4.1.83). Catalysed by dolichol-phosphate mannosyltransferase: DPM1 (103066464); dolichol-phosphate mannosyltransferase subunit 3: DPM3 (103048325).
- (GlcNAc)2 (Man)5 (Asn)1 => (GlcNAc)3 (Man)5 (Asn)1. UDP-N-acetyl-D-glucosamine + G00012 <=> UDP + G00013 (R05983, EC 2.4.1.101). Catalysed by alpha-1,3-mannosyl-glycoprotein beta-1,2-N-acetylglucosaminyltransferase: MGAT1 (103062061).
- Dolichyl diphosphate => Dolichyl phosphate. Dolichyl diphosphate + H2O <=> Dolichyl phosphate + Orthophosphate (R01004, EC 3.6.1.43). Catalysed by dolichyldiphosphatase: DOLPP1 (103060581).
- Polyprenol => Dolichol. Dolichol + NADP+ <=> Polyprenol + NADPH + H+ (R12299, EC 1.3.1.94). Catalysed by 3-oxo-5-alpha-steroid 4-dehydrogenase 3 / polyprenol reductase: SRD5A3 (103063410).
- ditrans,polycis-Polyprenal => Dolichal. Dolichal + NADP+ <=> ditrans,polycis-Polyprenal + NADPH + H+ (R13444, EC 1.3.1.94). Catalysed by 3-oxo-5-alpha-steroid 4-dehydrogenase 3 / polyprenol reductase: SRD5A3.

## Interactions and regulation (reference wiring, genes placed by orthology)
- Key: -> activation, -| inhibition, => induced expression, =| repressed expression, --- binding, -+- dissociation, ..> indirect effect, -/- lost interaction, ... state change.
- MAN1B1 is linked to MAN1C1/MAN1A1/MAN1A2 (relation type not given)
- MAN1C1/MAN1A1/MAN1A2 is linked to MGAT1 (relation type not given)

## Other genes on the map
- ST6GAL2 (103062404): beta-galactoside alpha-2,6-sialyltransferase 2 [K00779; EC 2.4.3.1]

The pathway described above: N-Glycan biosynthesis - Python bivittatus (Burmese python)
KEGG pathway pbi00510
Class: Metabolism > Glycan biosynthesis and metabolism

## Modules complete in this genome
- N-glycan precursor biosynthesis (M00055)
- N-glycosylation by oligosaccharyltransferase (M00072)
- N-glycan precursor trimming (M00073)
- N-glycan biosynthesis, complex type (M00075)
